Non-phosphorylated Entner-Doudoroff pathway in Yoonia vestfoldensis SMR4r

Genome GCF_002158905.1 (Alphaproteobacteria); 10 of 11 orthologous groups present.

- Gdh, Glucose 1-dehydrogenase (COG1063; EC 1.1.1.47): LOKVESSMR4R_RS18285 (WP_087211770.1, 312 aa)
- Gld, Glucose 1-dehydrogenase (COG2303; EC 1.1.5.9): LOKVESSMR4R_RS10615 (WP_087208227.1, 552 aa)
- Gnl, Gluconolactonase (COG3386; EC 3.1.1.17): LOKVESSMR4R_RS05285 (WP_204248726.1, 313 aa), LOKVESSMR4R_RS11615 (WP_087208560.1, 273 aa)
- GntK, Gluconate kinase (COG3265; EC 2.7.1.12): LOKVESSMR4R_RS14510 (WP_087209803.1, 161 aa)
- GntF, Gluconate kinase (COG1070; EC 2.7.1.12): LOKVESSMR4R_RS05950 (WP_087206731.1, 459 aa), LOKVESSMR4R_RS09935 (WP_087208005.1, 479 aa)
- Gad, Gluconate dehydratase (COG4948; EC 4.2.1.39): LOKVESSMR4R_RS11140 (WP_087208411.1, 409 aa), LOKVESSMR4R_RS14540 (WP_087209817.1, 319 aa)
- CutA, Glyceraldehyde dehydrogenase large chain (COG1529; EC 1.2.99.8): LOKVESSMR4R_RS05060 (WP_087206586.1, 744 aa), LOKVESSMR4R_RS05720 (WP_087206694.1, 789 aa), LOKVESSMR4R_RS13155 (WP_087209131.1, 766 aa), LOKVESSMR4R_RS16015 (WP_087210596.1, 784 aa)
- CutB, Glyceraldehyde dehydrogenase medium chain (COG1319; EC 1.2.99.8): LOKVESSMR4R_RS05725 (WP_087206695.1, 263 aa), LOKVESSMR4R_RS16020 (WP_087210599.1, 274 aa)
- CutC, Glyceraldehyde dehydrogenase small chain (COG2080; EC 1.2.99.8): LOKVESSMR4R_RS05065 (WP_087206587.1, 154 aa), LOKVESSMR4R_RS05715 (WP_087206693.1, 161 aa), LOKVESSMR4R_RS16025 (WP_087210602.1, 391 aa)
- GckA, Glycerate 2-kinase (COG2379; EC 2.7.1.165): LOKVESSMR4R_RS09925 (WP_087208001.1, 395 aa)
Not found in this genome: GarK (COG1929)
